MapMan bin: Protein biosynthesis > ribosome biogenesis > large ribosomal subunit (LSU) > LSU processome > 60S ribosomal subunit cytoplasmic maturation > maturation factor (NSA2)
Species: Anthoceros agrestis
Database: MapMan bin assignment (PLAZA 5.0)
Identifier: 17.1.2.2.3.3
Parent bin: Protein biosynthesis > ribosome biogenesis > large ribosomal subunit (LSU) > LSU processome > 60S ribosomal subunit cytoplasmic maturation

Genes assigned to this bin (2):
- AagrBONN_evm.TU.Sc2ySwM_340.394
- AagrBONN_evm.TU.Sc2ySwM_369.90
